NAD(+) biosynthesis in Pontixanthobacter rizhaonensis

Class: Cofactor biosynthesis. Proteins placed by automatic annotation (unreviewed entries).

Sub-pathway: iminoaspartate from L-aspartate (oxidase route)
Step 1 of 1: L-aspartate oxidase (EC 1.4.3.16). Genes: nadB (HKD42_09980, A0A848QTF3)
  L-aspartate + O2 = iminosuccinate + H2O2 [RHEA:25876]

Sub-pathway: quinolinate from L-kynurenine
Step 2 of 3: kynureninase (EC 3.7.1.3). Genes: kynU (HKD42_12365, A0A848QTS3)
  L-kynurenine + H2O = anthranilate + L-alanine + H(+) [RHEA:16813]
  3-hydroxy-L-kynurenine + H2O = 3-hydroxyanthranilate + L-alanine + H(+) [RHEA:25143]

Sub-pathway: quinolinate from iminoaspartate
Step 1 of 1: quinolinate synthase (EC 2.5.1.72). Genes: nadA (HKD42_01020, A0A848QIS9)
  iminosuccinate + dihydroxyacetone phosphate = quinolinate + phosphate + 2 H2O + H(+) [RHEA:25888]

Sub-pathway: nicotinate D-ribonucleotide from quinolinate
Step 1 of 1: nicotinate-nucleotide diphosphorylase (carboxylating) (EC 2.4.2.19). Genes: nadC (HKD42_11650, A0A848QP94)
  nicotinate beta-D-ribonucleotide + CO2 + diphosphate = quinolinate + 5-phospho-alpha-D-ribose 1-diphosphate + 2 H(+) [RHEA:12733]

Sub-pathway: deamido-NAD(+) from nicotinate D-ribonucleotide
Step 1 of 1: nicotinate-nucleotide adenylyltransferase (EC 2.7.7.18). Genes: nadD (HKD42_11125, A0A848QN74)
  nicotinate beta-D-ribonucleotide + ATP + H(+) = deamido-NAD(+) + diphosphate [RHEA:22860]

Sub-pathway: NAD(+) from deamido-NAD(+) (L-Gln route)
Step 1 of 1: NAD(+) synthase (glutamine-hydrolyzing) (EC 6.3.5.1). Genes: nadE (HKD42_07055, A0A848QL15)
  deamido-NAD(+) + L-glutamine + ATP + H2O = L-glutamate + AMP + diphosphate + NAD(+) + H(+) [RHEA:24384]
